Other glycan degradation - Cognaticolwellia beringensis
KEGG pathway cber00511
Organism: Cognaticolwellia beringensis (Prokaryotes > Bacteria > other Gammaproteobacteria > Cognaticolwellia)
Genes are placed on KEGG's reference pathway by orthology. The organism may not use every step.
Class: Metabolism > Glycan biosynthesis and metabolism

Genes
  B5D82_14385: beta-galactosidase [K01190; EC 3.2.1.23]
